Amino sugar and nucleotide sugar metabolism - Allobaculum mucilyticum
KEGG pathway amuo00520
Organism: Allobaculum mucilyticum (Prokaryotes > Bacteria > other Bacillota > Allobaculum)
Genes are placed on KEGG's reference pathway by orthology. The organism may not use every step.
Class: Metabolism > Glycan biosynthesis and metabolism

UDP-Glc biosynthesis, Glc => UDP-Glc (module M00549, complete in this genome)
1) alpha-D-Glucose => alpha-D-Glucose 6-phosphate. ATP + alpha-D-Glucose <=> ADP + alpha-D-Glucose 6-phosphate (R01786, EC 2.7.1.2). Catalysed by glucokinase: KWG62_01920.
2) alpha-D-Glucose 6-phosphate <=> D-Glucose 1-phosphate. D-Glucose 1-phosphate <=> alpha-D-Glucose 6-phosphate (R00959, EC 5.4.2.2). Catalysed by phosphoglucomutase: KWG62_11295.
3) D-Glucose 1-phosphate <=> UDP-glucose. UTP + D-Glucose 1-phosphate <=> Diphosphate + UDP-glucose (R00289, EC 2.7.7.9). Catalysed by UTP--glucose-1-phosphate uridylyltransferase: galU (KWG62_06430).

UDP-Gal biosynthesis, Gal => UDP-Gal (module M00554, complete in this genome)
1) alpha-D-Galactose => alpha-D-Galactose 1-phosphate. ATP + alpha-D-Galactose <=> ADP + alpha-D-Galactose 1-phosphate (R01092, EC 2.7.1.6). Catalysed by galactokinase: KWG62_11595.
2) alpha-D-Galactose 1-phosphate <=> UDP-alpha-D-galactose. UDP-glucose + alpha-D-Galactose 1-phosphate <=> D-Glucose 1-phosphate + UDP-alpha-D-galactose (R00955, EC 2.7.7.12). Catalysed by UDPglucose--hexose-1-phosphate uridylyltransferase: galT (KWG62_05540).

UDP-Galf biosynthesis, UDP-Glc => UDP-Galf (module M01004, complete in this genome)
1) UDP-glucose <=> UDP-alpha-D-galactose (R00291, EC 5.1.3.2). Catalysed by UDP-glucose 4-epimerase: galE (KWG62_05535).
2) UDP-alpha-D-galactose <=> UDP-alpha-D-galactofuranose (R00505, EC 5.4.99.9). Catalysed by UDP-galactopyranose mutase: glf (KWG62_06390).

UDP-MurNAc biosynthesis, Fru-6P => UDP-MurNAc (module M00995, partly present)
1) D-Fructose 6-phosphate => D-Glucosamine 6-phosphate. Reaction R00768. No gene is listed for this step.
2) D-Glucosamine 6-phosphate <=> alpha-D-Glucosamine 1-phosphate. alpha-D-Glucosamine 1-phosphate <=> D-Glucosamine 6-phosphate (R02060, EC 5.4.2.10). Catalysed by phosphoglucosamine mutase: glmM (KWG62_09470).
3) alpha-D-Glucosamine 1-phosphate => N-Acetyl-alpha-D-glucosamine 1-phosphate. Acetyl-CoA + alpha-D-Glucosamine 1-phosphate <=> CoA + N-Acetyl-alpha-D-glucosamine 1-phosphate (R05332, EC 2.3.1.157). Catalysed by bifunctional UDP-N-acetylglucosamine pyrophosphorylase / glucosamine-1-phosphate N-acetyltransferase: KWG62_06415; glucosamine-1-phosphate N-acetyltransferase: KWG62_03615.
4) N-Acetyl-alpha-D-glucosamine 1-phosphate => UDP-N-acetyl-alpha-D-glucosamine. UTP + N-Acetyl-alpha-D-glucosamine 1-phosphate <=> Diphosphate + UDP-N-acetyl-alpha-D-glucosamine (R00416, EC 2.7.7.23). Catalysed by bifunctional UDP-N-acetylglucosamine pyrophosphorylase / glucosamine-1-phosphate N-acetyltransferase: KWG62_06415.
5) UDP-N-acetyl-alpha-D-glucosamine => UDP-N-acetyl-3-(1-carboxyvinyl)-D-glucosamine. Phosphoenolpyruvate + UDP-N-acetyl-alpha-D-glucosamine <=> UDP-N-acetyl-3-(1-carboxyvinyl)-D-glucosamine + Orthophosphate (R00660, EC 2.5.1.7). Catalysed by UDP-N-acetylglucosamine 1-carboxyvinyltransferase: KWG62_09430.
6) UDP-N-acetyl-3-(1-carboxyvinyl)-D-glucosamine => UDP-N-acetylmuramate. UDP-N-acetylmuramate + NAD+ <=> UDP-N-acetyl-3-(1-carboxyvinyl)-D-glucosamine + NADH + H+ (R03191, EC 1.3.1.98). Catalysed by UDP-N-acetylmuramate dehydrogenase: murB (KWG62_01990), murB (KWG62_09235). Alternatively: UDP-N-acetylmuramate + NADP+ <=> UDP-N-acetyl-3-(1-carboxyvinyl)-D-glucosamine + NADPH + H+ (R03192, EC 1.3.1.98). Catalysed by UDP-N-acetylmuramate dehydrogenase: murB.

Further reactions
* UDP-glucose => UDP-glucuronate. UDP-glucose + H2O + 2 NAD+ <=> UDP-glucuronate + 2 NADH + 2 H+ (R00286, EC 1.1.1.22). Catalysed by UDPglucose 6-dehydrogenase: KWG62_06505.
* D-Fructose 6-phosphate <=> D-Mannose 6-phosphate. D-Mannose 6-phosphate <=> D-Fructose 6-phosphate (R00772, EC 5.3.1.8). Catalysed by mannose-6-phosphate isomerase: KWG62_04505.
* D-Glucosamine 6-phosphate => D-Fructose 6-phosphate. D-Glucosamine 6-phosphate + H2O <=> D-Fructose 6-phosphate + Ammonia (R00765, EC 3.5.99.6). Catalysed by glucosamine-6-phosphate deaminase: nagB (KWG62_02005).
* N-Acetyl-D-glucosamine 6-phosphate => D-Glucosamine 6-phosphate. N-Acetyl-D-glucosamine 6-phosphate + H2O <=> D-Glucosamine 6-phosphate + Acetate (R02059, EC 3.5.1.25). Catalysed by N-acetylglucosamine-6-phosphate deacetylase: nagA (KWG62_03280).
* N-Acetyl-D-glucosamine => N-Acetyl-D-glucosamine 6-phosphate. Protein N(pi)-phospho-L-histidine + N-Acetyl-D-glucosamine <=> Protein histidine + N-Acetyl-D-glucosamine 6-phosphate (R05199, EC 2.7.1.193). Catalysed by sugar PTS system EIIA component: KWG62_08905.
* Chitobiose => N-Acetyl-D-glucosamine. Chitobiose + H2O <=> 2 N-Acetyl-D-glucosamine (R00022, EC 3.2.1.52). Catalysed by beta-N-acetylhexosaminidase: KWG62_09725; hexosaminidase: KWG62_05440.
* N-Acetylmuramate => N-Acetylmuramic acid 6-phosphate. N-Acetylmuramate + Protein N(pi)-phospho-L-histidine <=> N-Acetylmuramic acid 6-phosphate + Protein histidine (R08559, EC 2.7.1.192). Catalysed by sugar PTS system EIIA component: KWG62_08905.
* alpha-D-Glucose 6-phosphate <=> beta-D-Fructose 6-phosphate (R02740, EC 5.3.1.9). Catalysed by glucose-6-phosphate isomerase: KWG62_11740; glucose-6-phosphate isomerase, archaeal: KWG62_07075.
* alpha-D-Glucose 6-phosphate <=> D-Fructose 6-phosphate (R13199, EC 5.3.1.9). Catalysed by glucose-6-phosphate isomerase: KWG62_11740; glucose-6-phosphate isomerase, archaeal: KWG62_07075.
* D-Glucose 1-phosphate <=> ADP-glucose. ATP + D-Glucose 1-phosphate <=> Diphosphate + ADP-glucose (R00948, EC 2.7.7.27). Catalysed by glucose-1-phosphate adenylyltransferase: KWG62_11255, KWG62_11260.
* D-Glucose 1-phosphate => dTDP-glucose. dTTP + D-Glucose 1-phosphate <=> Diphosphate + dTDP-glucose (R02328, EC 2.7.7.24). Catalysed by glucose-1-phosphate thymidylyltransferase: rfbA (KWG62_03655).
* UDP-L-arabinose <=> UDP-L-arabinofuranose (R09009, EC 5.4.99.9). Catalysed by UDP-galactopyranose mutase: glf.
* Arabinan => L-Arabinose. Arabinan + H2O <=> Arabinan + L-Arabinose (R01762, EC 3.2.1.55). Catalysed by alpha-L-arabinofuranosidase: KWG62_08665.
* D-Mannose => D-Mannose 6-phosphate. Protein N(pi)-phospho-L-histidine + D-Mannose <=> Protein histidine + D-Mannose 6-phosphate (R02630, EC 2.7.1.191). Catalysed by mannose PTS system EIIC component: KWG62_09670; mannose PTS system EIID component: KWG62_09665.
* D-Fructose => D-Fructose 6-phosphate. ATP + D-Fructose <=> ADP + D-Fructose 6-phosphate (R00760, EC 2.7.1.4). Catalysed by fructokinase: KWG62_04010.
* D-Glucose => alpha-D-Glucose 6-phosphate. Protein N(pi)-phospho-L-histidine + D-Glucose <=> Protein histidine + alpha-D-Glucose 6-phosphate (R02738, EC 2.7.1.199). Catalysed by sugar PTS system EIIA component: KWG62_08905.
* N-Acetyl-D-galactosamine => N-Acetyl-D-galactosamine 6-phosphate. N-Acetyl-D-galactosamine + Protein N(pi)-phospho-L-histidine <=> N-Acetyl-D-galactosamine 6-phosphate + Protein histidine (R08366, EC 2.7.1.-). Catalysed by N-acetylgalactosamine PTS system EIIA component: KWG62_02120; N-acetylgalactosamine PTS system EIIB component: KWG62_02030; N-acetylgalactosamine PTS system EIIC component: KWG62_02025; N-acetylgalactosamine PTS system EIID component: KWG62_02020.
* D-Galactosamine => D-Galactosamine 6-phosphate. D-Galactosamine + Protein N(pi)-phospho-L-histidine <=> D-Galactosamine 6-phosphate + Protein histidine (R08367, EC 2.7.1.-). Catalysed by N-acetylgalactosamine PTS system EIIA component: KWG62_02120.

Modules complete in this genome
* UDP-Glc biosynthesis, Glc => UDP-Glc (M00549)
* UDP-Gal biosynthesis, Gal => UDP-Gal (M00554)
* UDP-Galf biosynthesis, UDP-Glc => UDP-Galf (M01004)
